MapMan bin: Multi-process regulation > SnRK1-kinase regulatory system > SnRK1 protein kinase complex > regulatory subunit betagamma
Species: Micromonas commoda
Database: MapMan bin assignment (PLAZA 5.0)
Identifier: 27.3.1.4
Parent bin: Multi-process regulation > SnRK1-kinase regulatory system > SnRK1 protein kinase complex

Genes assigned to this bin (1):
- MCO11G921
